2027290.27 (emmamglass/ProbioticsAndWomensHealth): Chloroalkane and chloroalkene degradation
Organism: Providencia huaxiensis
6 reactions and 11 genes.
The model file names no subsystems; reactions are grouped by the subsystem or pathway that their identifiers have in BiGG, VMH, KEGG or MetaCyc, so a group may be only a fragment of its pathway.
Gene identifiers with a prefix, such as mico:GDR74_01360, appear to be sequence matches in KEGG and can belong to other species.

1. cis-1,3-Dichloropropene chlorohydrolase (rxn03669_c), EC 3.8.1.5
   cis-1,3-Dichloropropene + H2O <=> H+ + Cl- + cis-3-Chloro-2-propene-1-ol  (cytosol)
   Genes: mico:GDR74_01360 or dia:Dtpsy_1592

2. 1,2-Dichloroethane halidohydrolase (rxn03596_c), EC 3.8.1.5
   Dutch liquid + H2O <=> 2-Chloroethanol + H+ + Cl-  (cytosol)
   Genes: mico:GDR74_01360 or dia:Dtpsy_1592

3. trans-1,3-Dichloropropene chlorohydrolase (rxn03668_c), EC 3.8.1.5
   trans-1,3-Dichloropropene + H2O <=> trans-3-Chloro-2-propene-1-ol + H+ + Cl-  (cytosol)
   Genes: mico:GDR74_01360 or dia:Dtpsy_1592

4. 2-Chloroethanol:Cytochrome C Oxidoreductase (rxn03597_c), EC 1.1.2.8
   Pyrroloquinoline-quinone + 2-Chloroethanol => 2-Chloroethanal + PQQH2  (cytosol)
   Genes: pbm:CL52_09750

5. cis-3-Chloro-2-propene-1-ol:NAD+ oxidoreductase (rxn14089_c), EC 1.1.1.1
   NAD + cis-3-Chloro-2-propene-1-ol <=> NADH + cis-3-Chloroallyl aldehyde + H+  (cytosol)
   Genes: bul:BW21_1944 or kpn:KPN_pKPN5p08231 or rpc:RPC_2974 or aff:H3L97_04685 or prq:CYG50_04745 or prq:CYG50_01510

6. Reduced Ferredoxin:Acetylene Oxidoreductase (Atp-Hydrolysing) (rxn06926_c), EC 1.18.6.1
   Ethyne + H2O + ATP + H+ + Reducedferredoxin <=> Ethylene + ADP + Phosphate + Oxidizedferredoxin  (cytosol)
   Genes: dku:Desku_2205 or mok:Metok_0807

Genes: bul:BW21_1944, kpn:KPN_pKPN5p08231, rpc:RPC_2974, aff:H3L97_04685, prq:CYG50_04745, prq:CYG50_01510, mico:GDR74_01360, dia:Dtpsy_1592, dku:Desku_2205, mok:Metok_0807, pbm:CL52_09750